Organism: Ignavigranum ruoffiae. Proteins placed by automatic annotation (unreviewed entries).

Sub-pathway: IMP from hypoxanthine
Step 1 of 1: hypoxanthine phosphoribosyltransferase (EC 2.4.2.8). Genes: SAMN04488558_10587 (A0A1H9DBE8)
  IMP + diphosphate = hypoxanthine + 5-phospho-alpha-D-ribose 1-diphosphate [RHEA:17973]
  GMP + diphosphate = guanine + 5-phospho-alpha-D-ribose 1-diphosphate [RHEA:25424]

Pathway: IMP biosynthesis via salvage pathway (purine metabolism) in Ignavigranum ruoffiae.
